IMP biosynthesis via de novo pathway in Amaricoccus solimangrovi

Class: Purine metabolism. Proteins placed by automatic annotation (unreviewed entries).

Sub-pathway: IMP from 5-formamido-1-(5-phospho-D-ribosyl)imidazole-4-carboxamide
Step 1 of 1: IMP cyclohydrolase (EC 3.5.4.10); phosphoribosylaminoimidazolecarboxamide formyltransferase (EC 2.1.2.3). Genes: purH (FJM51_07140, A0A501WRU4)
  IMP + H2O = 5-formamido-1-(5-phospho-D-ribosyl)imidazole-4-carboxamide [RHEA:18445]
  (6R)-10-formyltetrahydrofolate + 5-amino-1-(5-phospho-beta-D-ribosyl)imidazole-4-carboxamide = 5-formamido-1-(5-phospho-D-ribosyl)imidazole-4-carboxamide + (6S)-5,6,7,8-tetrahydrofolate [RHEA:22192]

Sub-pathway: N(1)-(5-phospho-D-ribosyl)glycinamide from 5-phospho-alpha-D-ribose 1-diphosphate
Step 1 of 2: amidophosphoribosyltransferase (EC 2.4.2.14). Genes: purF (FJM51_10860, A0A501WUX3)
  5-phospho-beta-D-ribosylamine + L-glutamate + diphosphate = 5-phospho-alpha-D-ribose 1-diphosphate + L-glutamine + H2O [RHEA:14905]
Step 2 of 2: phosphoribosylamine--glycine ligase (EC 6.3.4.13). Genes: purD (FJM51_09635, A0A501WZF2)
  5-phospho-beta-D-ribosylamine + glycine + ATP = N(1)-(5-phospho-beta-D-ribosyl)glycinamide + ADP + phosphate + H(+) [RHEA:17453]

Sub-pathway: N(2)-formyl-N(1)-(5-phospho-D-ribosyl)glycinamide from N(1)-(5-phospho-D-ribosyl)glycinamide (10-formyl THF route)
Step 1 of 1: phosphoribosylglycinamide formyltransferase 1 (EC 2.1.2.2). Genes: purN (FJM51_02785, A0A501WW51)
  N(1)-(5-phospho-beta-D-ribosyl)glycinamide + (6R)-10-formyltetrahydrofolate = N(2)-formyl-N(1)-(5-phospho-beta-D-ribosyl)glycinamide + (6S)-5,6,7,8-tetrahydrofolate + H(+) [RHEA:15053]

Sub-pathway: 5-amino-1-(5-phospho-D-ribosyl)imidazole from N(2)-formyl-N(1)-(5-phospho-D-ribosyl)glycinamide
Step 1 of 2: phosphoribosylformylglycinamidine synthase (EC 6.3.5.3). Genes: purL (FJM51_17340, A0A501WF77), purS (FJM51_08965, A0A501WRB7)
  N(2)-formyl-N(1)-(5-phospho-beta-D-ribosyl)glycinamide + L-glutamine + ATP + H2O = 2-formamido-N(1)-(5-O-phospho-beta-D-ribosyl)acetamidine + L-glutamate + ADP + phosphate + H(+) [RHEA:17129]
Step 1 of 2: phosphoribosylformylglycinamidine synthase (EC 6.3.5.3); glutaminase (EC 3.5.1.2). Genes: purQ (FJM51_08970, A0A501WNQ2)
  N(2)-formyl-N(1)-(5-phospho-beta-D-ribosyl)glycinamide + L-glutamine + ATP + H2O = 2-formamido-N(1)-(5-O-phospho-beta-D-ribosyl)acetamidine + L-glutamate + ADP + phosphate + H(+) [RHEA:17129]
  L-glutamine + H2O = L-glutamate + NH4(+) [RHEA:15889]
Step 2 of 2: phosphoribosylformylglycinamidine cyclo-ligase (EC 6.3.3.1). Genes: purM (FJM51_02790, A0A501WTB8)
  2-formamido-N(1)-(5-O-phospho-beta-D-ribosyl)acetamidine + ATP = 5-amino-1-(5-phospho-beta-D-ribosyl)imidazole + ADP + phosphate + H(+) [RHEA:23032]

Sub-pathway: 5-amino-1-(5-phospho-D-ribosyl)imidazole-4-carboxylate from 5-amino-1-(5-phospho-D-ribosyl)imidazole (N5-CAIR route)
Step 1 of 2: 5-(carboxyamino)imidazole ribonucleotide synthase (EC 6.3.4.18). Genes: purK (FJM51_08790, A0A501WQ86)
  5-amino-1-(5-phospho-beta-D-ribosyl)imidazole + hydrogencarbonate + ATP = 5-carboxyamino-1-(5-phospho-D-ribosyl)imidazole + ADP + phosphate + 2 H(+) [RHEA:19317]
Step 2 of 2: 5-(carboxyamino)imidazole ribonucleotide mutase (EC 5.4.99.18). Genes: purE (FJM51_08795, A0A501WWJ3)
  5-carboxyamino-1-(5-phospho-D-ribosyl)imidazole + H(+) = 5-amino-1-(5-phospho-D-ribosyl)imidazole-4-carboxylate [RHEA:13193]

Sub-pathway: 5-amino-1-(5-phospho-D-ribosyl)imidazole-4-carboxamide from 5-amino-1-(5-phospho-D-ribosyl)imidazole-4-carboxylate
Step 1 of 2: phosphoribosylaminoimidazolesuccinocarboxamide synthase (EC 6.3.2.6). Genes: purC (FJM51_08960, A0A501WWN1)
  5-amino-1-(5-phospho-D-ribosyl)imidazole-4-carboxylate + L-aspartate + ATP = (2S)-2-[5-amino-1-(5-phospho-beta-D-ribosyl)imidazole-4-carboxamido]succinate + ADP + phosphate + 2 H(+) [RHEA:22628]
Step 2 of 2: adenylosuccinate lyase (EC 4.3.2.2). Genes: FJM51_00560 (A0A501X043)
  N(6)-(1,2-dicarboxyethyl)-AMP = fumarate + AMP [RHEA:16853]
  (2S)-2-[5-amino-1-(5-phospho-beta-D-ribosyl)imidazole-4-carboxamido]succinate = 5-amino-1-(5-phospho-beta-D-ribosyl)imidazole-4-carboxamide + fumarate [RHEA:23920]

Sub-pathway: formate from 10-formyl-5,6,7,8-tetrahydrofolate
Step 1 of 1: formyltetrahydrofolate deformylase (EC 3.5.1.10). Genes: purU (FJM51_22160, A0A501WDA5), purU (FJM51_13070, A0A501WSA8), purU (FJM51_08520, A0A501WWD7)
  (6R)-10-formyltetrahydrofolate + H2O = (6S)-5,6,7,8-tetrahydrofolate + formate + H(+) [RHEA:19833]
